CTP biosynthesis via de novo pathway in Malassezia globosa CBS 7966

Class: Pyrimidine metabolism. Proteins placed by automatic annotation (unreviewed entries).

Sub-pathway: CTP from UDP
Step 2 of 2: CTP synthase (glutamine hydrolyzing) (EC 6.3.4.2). Genes: MGL_3450 (A8Q9B4)
  UTP + L-glutamine + ATP + H2O = CTP + L-glutamate + ADP + phosphate + 2 H(+) [RHEA:26426]
